MapMan bin: Vesicle trafficking > post-Golgi trafficking > vesicle tethering > HOPS/CORVET tethering complexes > HOPS-specific component VPS41/VAM2
Species: Selaginella moellendorffii
Database: MapMan bin assignment (PLAZA 5.0)
Identifier: 22.3.4.9.6
Parent bin: Vesicle trafficking > post-Golgi trafficking > vesicle tethering > HOPS/CORVET tethering complexes

Genes assigned to this bin (3):
- SMO118G0273
- SMO266G0036
- SMO297G0006
